# Amino acid metabolism > amino acid degradation > branched-chain amino acids > branched-chain alpha-keto acid dehydrogenase complex

Organism: Chenopodium quinoa
Source: MapMan bin assignment (MapMan store resource 546)

Amino acid metabolism > amino acid degradation > branched-chain amino acids > branched-chain alpha-keto acid dehydrogenase complex > E1 2-oxoisovalerate dehydrogenase subcomplex (5):
- aur62017895-ra
- aur62042624-ra
- aur62013461-ra
- aur62007673-ra
- aur62003582-ra

Amino acid metabolism > amino acid degradation > branched-chain amino acids > branched-chain alpha-keto acid dehydrogenase complex > lipoamide acyltransferase component E2 (2):
aur62018093-ra aur62032016-ra

Amino acid metabolism > amino acid degradation > branched-chain amino acids > branched-chain alpha-keto acid dehydrogenase complex > dihydrolipoamide dehydrogenase component E3 (2):
aur62002588-ra, aur62030011-ra

Identifier: 4.6.7.2
Parent bin: Amino acid metabolism > amino acid degradation > branched-chain amino acids
Child terms with annotated genes: Amino acid metabolism > amino acid degradation > branched-chain amino acids > branched-chain alpha-keto acid dehydrogenase complex > E1 2-oxoisovalerate dehydrogenase subcomplex (5); Amino acid metabolism > amino acid degradation > branched-chain amino acids > branched-chain alpha-keto acid dehydrogenase complex > lipoamide acyltransferase component E2 (2); Amino acid metabolism > amino acid degradation > branched-chain amino acids > branched-chain alpha-keto acid dehydrogenase complex > dihydrolipoamide dehydrogenase component E3 (2)
